AGORA2 Burkholderia cenocepacia J2315: Glyoxylate and dicarboxylate metabolism
Organism: Burkholderia cenocepacia J2315
25 reactions and 82 genes.

- (R)-3-hydroxybutanoyl-CoA(4-) + NADP+ ⇌ Acetoacetyl-CoA + H+ + NADPH in the cytosol. (R)-3-Hydroxybutanoyl-CoA:NADP+ oxidoreductase, encoded by (QU43_RS45850 or QU43_RS55890 or QU43_RS40715) or (QU43_RS45850 or QU43_RS40715 or QU43_RS55890). MetaNetX MNXR11014.
- DMF|N,N-Dimethylmethanamide|N,N-Dimethylformamide + H2O ⇌ Dimethylamine + Formate in the cytosol. N,N-Dimethylformamide amidohydrolase, encoded by QU43_RS42615 or QU43_RS72315 or QU43_RS69400 or QU43_RS60460.
- Formate + NAD+ → CO2 + NADH in the cytosol. Formate Dehydrogenase (EC 1.2.1.2), encoded by QU43_RS63185 or (QU43_RS59470 or QU43_RS59465) or QU43_RS59480 or QU43_RS59475 or (QU43_RS54090 or QU43_RS40430) or QU43_RS40990. Rhea 15988; KEGG R00519; MetaNetX MNXR99475.
- Formamide + H2O → Formate + Ammonium in the cytosol. formamidase (EC 3.5.1.49), no gene assigned.
- CO2 + glycolaldehyde → H+ + 3-hydroxypyruvate in the cytosol. Glycoaldehyde:CO2 ligase (EC 4.1.1.40), encoded by QU43_RS69525 or WP_034178553.1 or WP_006486233.1 or QU43_RS46120 or QU43_RS54715 or QU43_RS57885 or WP_006484056.1 or pcaC or WL90_RS24555. MetaNetX MNXR3013.
- 3-hydroxypyruvate ⇌ 2-Hydroxy-3-oxopropanoate in the cytosol. hydroxypyruvate isomerase (EC 5.3.1.22), encoded by hyi or QU43_RS46295 or WP_006489113.1 or QU43_RS66380. MetaNetX MNXR3014.
- 2-Hydroxy-3-oxopropanoate + H+ + NADH → D-glycerate + NAD+ in the cytosol. tartronate semialdehyde reductase irreversible, encoded by (WP_006484786.1 or WP_006493817.1 or QU43_RS46300 or WL90_RS09805 or WP_006493213.1 or QU43_RS66360) or (WP_006493817.1 or WP_006484786.1 or QU43_RS66360 or WL90_RS09805 or WP_006493213.1 or QU43_RS46300).
- ATP + D-glycerate → D-Glycerate 2-phosphate + ADP + H+ in the cytosol. Glycerate Kinase (EC 2.7.1.165, 2.7.1.31), encoded by QU43_RS41805. KEGG R08572; MetaNetX MNXR100329.
- H+ + L-tartrate ⇌ CO2 + D-glycerate in the cytosol. (R,R)-tartrate carboxy-lyase (D-glycerate-forming) (EC 4.1.1.73), encoded by ((QU43_RS54480 or QU43_RS58120 or QU43_RS70070) and (QU43_RS54480 or QU43_RS70070 or QU43_RS58120)) or (WP_006498891.1 or QU43_RS62450 or QU43_RS64980). MetaNetX MNXR93735.
- 2-Hydroxy-3-oxopropanoate + H+ + NADPH ⇌ D-glycerate + NADP+ in the cytosol. tartronate semialdehyde reductase, NADP (EC 1.1.1.60), encoded by (WP_006484786.1 or WP_006493817.1 or WP_006493213.1 or WL90_RS09805 or QU43_RS46300 or QU43_RS66360) or (WL90_RS09805 or WP_006493213.1 or QU43_RS46300 or QU43_RS66360 or WP_006484786.1 or WP_006493817.1). MetaNetX MNXR6034.
- Oxidized ferredoxin + 2 L-glutamate ⇌ 2-Oxoglutarate + Reduced ferredoxin + L-glutamine in the cytosol. glu-L[c]:ferredoxin oxidoreductase (transaminating) (EC 1.4.7.1), encoded by 216591.5.3453_5.peg. MetaNetX MNXR35431.
- CoA + H+ + L-malate ⇌ Acetyl-CoA + glyoxylate + H2O in the cytosol. Glyoxylate synthase, reversible (EC 2.3.3.9), encoded by 216591.5.2206_44.peg or 216591.5.6656_45.peg. MetaNetX MNXR3388.
- 2 glyoxylate + H+ → 2-Hydroxy-3-oxopropanoate + CO2 in the cytosol. glyoxalate carboligase (EC 4.1.1.47), encoded by gcl or QU43_RS46290. MetaNetX MNXR2736.
- glyoxylate + H2O + NAD+ → 2 H+ + NADH + oxalate(2-) in the cytosol. Glyoxylate Oxidase, encoded by WP_006489874.1 or QU43_RS70655 or QU43_RS42285 or WP_006494110.1 or QU43_RS70065 or WP_006483978.1 or QU43_RS56735 or WP_006489660.1 or WP_006488133.1 or QU43_RS36815 or WP_006481775.1 or WP_034178280.1 or WP_006481882.1 or WP_006482788.1 or WP_006484845.1 or WL90_RS30065 or WP_006490987.1 or WP_006485571.1 or QU43_RS39155 or WP_012493562.1 or QU43_RS49730. MetaNetX MNXR100304.
- CoA + glyoxylate + NADP+ ⇌ NADPH + oxalyl-CoA in the cytosol. Glyoxylate:NADP+ oxidoreductase (CoA-oxalylating), encoded by WP_012493255.1.
- glyoxylate + H+ + NADH → glycolate + NAD+ in the cytosol. Glycolate dehydrogenase (NAD) (EC 1.1.1.26), encoded by ((QU43_RS51110 or QU43_RS41440) and (QU43_RS51110 or QU43_RS41440 or QU43_RS45270)) or (QU43_RS41440 or QU43_RS51110) or WP_006483568.1. MetaNetX MNXR2759.
- glycolate + O2 → glyoxylate + Hydrogen peroxide in the cytosol. Glycolate oxidase (EC 1.1.3.15), encoded by (QU43_RS68540 or QU43_RS53150) and unknown gene. Rhea 25314; KEGG R00475; MetaNetX MNXR100338.
- glyoxylate + H+ + NADPH → glycolate + NADP+ in the cytosol. Glycolate Dehydrogenase (NADP) (EC 1.1.1.79), encoded by (QU43_RS51110 or QU43_RS41440) and (QU43_RS45270 or QU43_RS41440 or QU43_RS51110). Rhea 10995; KEGG R00465; MetaNetX MNXR100332.
- glycolate + Ubiquinone-8 → glyoxylate + Ubiquinol-8 in the cytosol. Glycolate oxidase (EC 1.1.3.15), encoded by (QU43_RS68545 or QU43_RS53155) and (QU43_RS53150 or QU43_RS68540) and (QU43_RS53160 or QU43_RS68550). MetaNetX MNXR55600.
- glycolate + Menaquinone 8 → glyoxylate + Menaquinol 8 in the cytosol. Glycolate oxidase (EC 1.1.3.15), encoded by (QU43_RS53150 or QU43_RS68540) and (QU43_RS68545 or QU43_RS53155) and (QU43_RS53160 or QU43_RS68550). MetaNetX MNXR69173.
- 2-Demethylmenaquinone 8 + glycolate → 2-Demethylmenaquinol 8 + glyoxylate in the cytosol. Glycolate oxidase (EC 1.1.3.15), encoded by (QU43_RS68550 or QU43_RS53160) and (QU43_RS68545 or QU43_RS53155) and (QU43_RS68540 or QU43_RS53150). MetaNetX MNXR69174.
- H+ + (S)-lactaldehyde + NADH ⇌ (S)-propane-1,2-diol + NAD+ in the cytosol. lacaldehyde reductase (S-propane-1,2-diol forming) (EC 1.1.1.77), no gene assigned. Rhea 15936; KEGG R02258; MetaNetX MNXR95714.
- 2-phosphonatoglycolate(3-) + H2O → glycolate + phosphate in the cytosol. Phosphoglycolate Phosphatase (EC 3.1.3.18), encoded by QU43_RS38535. MetaNetX MNXR4193.
- NAD+ + L-tartrate ⇌ H+ + NADH + Oxaloglycolate in the cytosol. tartrate dehydrogenase (EC 1.1.1.93), encoded by ((QU43_RS54480 or QU43_RS58120 or QU43_RS70070) and (QU43_RS54480 or QU43_RS58120 or QU43_RS70070)) or (WL90_RS19090 or WL90_RS21400 or QU43_RS54480 or WP_012493156.1 or QU43_RS58120 or QU43_RS70070). MetaNetX MNXR93883.
- NAD+ + meso-Tartrate ⇌ H+ + NADH + Oxaloglycolate in the cytosol. meso-Tartaric acid:NAD+ oxidoreductase (EC 1.1.1.93), encoded by ((QU43_RS54480 or QU43_RS58120 or QU43_RS70070) and (QU43_RS54480 or QU43_RS58120 or QU43_RS70070)) or (QU43_RS70070 or QU43_RS58120 or WP_012493156.1 or WL90_RS19090 or WL90_RS21400 or QU43_RS54480). MetaNetX MNXR7120.

Genes: QU43_RS45850, QU43_RS55890, QU43_RS40715, QU43_RS42615, QU43_RS72315, QU43_RS69400, QU43_RS60460, QU43_RS63185, QU43_RS59470, QU43_RS59465, QU43_RS59480, QU43_RS59475, QU43_RS54090, QU43_RS40430, QU43_RS40990, QU43_RS69525, WP_034178553.1, WP_006486233.1, QU43_RS46120, QU43_RS54715, QU43_RS57885, WP_006484056.1, pcaC, WL90_RS24555, 216591.5.3453_5.peg, gcl, QU43_RS46290, WP_006489874.1, QU43_RS70655, QU43_RS42285, WP_006494110.1, QU43_RS70065, WP_006483978.1, QU43_RS56735, WP_006489660.1, WP_006488133.1, QU43_RS36815, WP_006481775.1, WP_034178280.1, WP_006481882.1, WP_006482788.1, WP_006484845.1, WL90_RS30065, WP_006490987.1, WP_006485571.1, QU43_RS39155, WP_012493562.1, QU43_RS49730, WP_012493255.1, 216591.5.2206_44.peg, 216591.5.6656_45.peg, QU43_RS41805, QU43_RS51110, QU43_RS41440, QU43_RS45270, WP_006483568.1, QU43_RS68540, QU43_RS53150, QU43_RS68545, QU43_RS53155, QU43_RS53160, QU43_RS68550, hyi, QU43_RS46295, WP_006489113.1, QU43_RS66380, QU43_RS38535, QU43_RS54480, QU43_RS58120, QU43_RS70070, WP_006498891.1, QU43_RS62450, QU43_RS64980, WL90_RS19090, WL90_RS21400, WP_012493156.1, WP_006484786.1, WP_006493817.1, QU43_RS46300, WL90_RS09805, WP_006493213.1, QU43_RS66360